Hsdl1
Organism: Rattus norvegicus (translated from human by orthology)
Identifier: Q4V8B7
Protein name: Inactive hydroxysteroid dehydrogenase-like protein 1

Regulation collected from pathway and interaction resources:
- Binding partners, no direction known: Pitpna [HINT, SPIKE; PMID 17353931, 33961781, 17145710]